Pathway: DNA replication - Rathayibacter oskolensis
KEGG pathway roe03030
Organism: Rathayibacter oskolensis (Prokaryotes > Bacteria > Actinomycetota > Rathayibacter)
The steps and any description are KEGG's general ones. This genome's genes are matched to them by orthology.
Class: Genetic Information Processing > Replication and repair

A complex network of interacting proteins and enzymes is required for DNA replication. Generally, DNA replication follows a multistep enzymatic pathway. At the DNA replication fork, a DNA helicase (DnaB or MCM complex) precedes the DNA synthetic machinery and unwinds the duplex parental DNA in cooperation with the SSB or RPA. On the leading strand, replication occurs continuously in a 5 to 3 direction, whereas on the lagging strand, DNA replication occurs discontinuously by synthesis and joining of short Okazaki fragments. In prokaryotes, the leading strand replication apparatus consists of a DNA polymerase (pol III core), a sliding clamp (beta), and a clamp loader (gamma delta complex). The DNA primase (DnaG) is needed to form RNA primers. Normally, during replication of the lagging-strand DNA template, an RNA primer is removed either by an RNase H or by the 5 to 3 exonuclease activity of DNA pol I, and the DNA ligase joins the Okazaki fragments. In eukaryotes, three DNA polymerases (alpha, delta, and epsilon) have been identified. DNA primase forms a permanent complex with DNA polymerase alpha. PCNA and RFC function as a clamp and a clamp loader. FEN 1 and RNase H1 remove the RNA from the Okazaki fragments and DNA ligase I joins the DNA.

## Genes
- Q0F99_20200: DNA polymerase III subunit delta [K02340; EC 2.7.7.7]
- dnaN (Q0F99_07910): DNA polymerase III subunit beta [K02338; EC 2.7.7.7]
- dnaB (Q0F99_07795): replicative DNA helicase [K02314; EC 5.6.2.3]
- Q0F99_07810: single-stranded DNA-binding protein [K03111]
- Q0F99_18665: single-stranded DNA-binding protein [K03111]
- Q0F99_19335: ribonuclease HII [K03470; EC 3.1.26.4]
